phaeogem Fistulifera solaris: heme b biosynthesis I (aerobic)
Organism: Fistulifera solaris
4 reactions and 26 genes.

1. protoporphyrin/coproporphyrin ferrochelatase
   protoheme + 2 H+ <-> protoporphyrin IX + Fe2+  (cytosol)
   Genes: (FisN_5Lh034 and FisN_5Hh034) or (FisN_6Hh053 and FisN_6Lh053) or (FisN_18Lh102 and FisN_18Hh102)

2. uroporphyrinogen decarboxylase
   uroporphyrinogen-III + 4 H+ -> coproporphyrinogen III + 4 CO2  (cytosol)
   Genes: (FisN_8Hh174 and FisN_8Lh174) or (FisN_8Lh243 and FisN_8Hh243) or (FisN_16Hh066 and FisN_16Lh066)

3. coproporphyrinogen III oxidase
   coproporphyrinogen III + dioxygen + 2 H+ -> protoporphyrinogen IX + 2 CO2 + 2 H2O  (cytosol)
   Genes: (FisN_2Hh337 and FisN_2Lh337 and FisN_23Hh056 and FisN_23Lh056) or (FisN_41Hh008 and FisN_41Lh008) or (FisN_2Hh337 and FisN_2Lh337) or (FisN_1Hh242 and FisN_1Lh242)

4. protoporphyrinogen/coproporphyrinogen III oxidase
   protoporphyrinogen IX + 3 dioxygen -> protoporphyrin IX + 3 hydrogen peroxide  (cytosol)
   Genes: (FisN_7Hh316 and FisN_7Lh316) or (FisN_23Hh050 and FisN_23Lh050) or (FisN_23Hh049 and FisN_23Lh049)

Genes: FisN_5Lh034, FisN_5Hh034, FisN_6Hh053, FisN_6Lh053, FisN_18Lh102, FisN_18Hh102, FisN_7Hh316, FisN_7Lh316, FisN_23Hh050, FisN_23Lh050, FisN_23Hh049, FisN_23Lh049, FisN_2Hh337, FisN_2Lh337, FisN_23Hh056, FisN_23Lh056, FisN_41Hh008, FisN_41Lh008, FisN_1Hh242, FisN_1Lh242, FisN_8Hh174, FisN_8Lh174, FisN_8Lh243, FisN_8Hh243, FisN_16Hh066, FisN_16Lh066